Phospholipid metabolism in Allostigmatella aurantiaca DW4/3-1

Class: Lipid metabolism. Proteins placed by automatic annotation (unreviewed entries).

Member: phosphate acyltransferase (EC 2.3.1.274). Genes: plsX (STAUR_3264, Q093S6)
  a fatty acyl-[ACP] + phosphate = an acyl phosphate + holo-[ACP] [RHEA:42292]
